# MC2R
Organism: Equus caballus

Ligands in cell-cell communication lists:
ASIP (Agouti-signaling protein): listed by ConnectomeDB2025; inferred from the human pair; PMID 9058374
POMC: listed by ConnectomeDB2025; inferred from the human pair; PMID 12213892